Lipid metabolism > glycerolipid biosynthesis > phosphatidylethanolamine > mitochondrial phosphatidylserine decarboxylation pathway > phosphatidylserine-transfer-dependent route
Trochodendron aralioides, MapMan bin assignment (PLAZA 5.0)

Identifier: 5.2.4.3.1
Parent bin: Lipid metabolism > glycerolipid biosynthesis > phosphatidylethanolamine > mitochondrial phosphatidylserine decarboxylation pathway
Child terms with annotated genes: Lipid metabolism > glycerolipid biosynthesis > phosphatidylethanolamine > mitochondrial phosphatidylserine decarboxylation pathway > phosphatidylserine-transfer-dependent route > UPS2-Mdm35 phospholipid transfer complex (2)

Lipid metabolism > glycerolipid biosynthesis > phosphatidylethanolamine > mitochondrial phosphatidylserine decarboxylation pathway > phosphatidylserine-transfer-dependent route > UPS2-Mdm35 phospholipid transfer complex (2):
- TAR633G2552
- TAR636G0304
